Gluconeogenesis in Parambassis ranga

Class: Carbohydrate biosynthesis. Proteins placed by automatic annotation (unreviewed entries).

Member: phosphoenolpyruvate carboxykinase (GTP) (EC 4.1.1.32). Genes: pck1 (A0A6P7IMW4)
  oxaloacetate + GTP = phosphoenolpyruvate + GDP + CO2 [RHEA:10388]
  L-seryl-[protein] + GTP = O-phospho-L-seryl-[protein] + GDP + H(+) [RHEA:64020]
Member: fructose-bisphosphatase (EC 3.1.3.11). Genes: fbp2 (A0A6P7IYG9), LOC114440954 (A0A6P7IYJ3), LOC114441212 (A0A6P7IZS0), fbp1b (A0A6P7JAH2)
  beta-D-fructose 1,6-bisphosphate + H2O = beta-D-fructose 6-phosphate + phosphate [RHEA:11064]
Member: glucose-6-phosphatase (EC 3.1.3.9). Genes: g6pc1a.2 (A0A6P7IR85)
  D-glucose 6-phosphate + H2O = D-glucose + phosphate [RHEA:16689]
Member: triose-phosphate isomerase (EC 5.3.1.1); methylglyoxal synthase (EC 4.2.3.3). Genes: tpi1b (A0A6P7JTM2), tpi1a (A0A6P7K7B8)
  D-glyceraldehyde 3-phosphate = dihydroxyacetone phosphate [RHEA:18585]
  dihydroxyacetone phosphate = methylglyoxal + phosphate [RHEA:17937]
Member: pyruvate carboxylase (EC 6.4.1.1). Genes: pcxb (A0A6P7K5G3)
  hydrogencarbonate + pyruvate + ATP = oxaloacetate + ADP + phosphate + H(+) [RHEA:20844]
Other members. Genes: g6pc1a.1 (A0A6P7I5I3), g6pc3 (A0A6P7ILI7), pck2 (A0A6P7KG67)
